Pathway: Diabetic cardiomyopathy - Hylobates moloch (silvery gibbon)
KEGG pathway hmh05415
Organism: Hylobates moloch (silvery gibbon) (Eukaryotes > Animals > Mammals > Primates)
Derived from the reference map by orthology, which does not show that the pathway is active here.
Class: Human Diseases > Cardiovascular disease

Interactions and regulation (reference wiring, genes placed by orthology):
UDP-N-acetyl-alpha-D-glucosamine activates CAMK2G group (CAMK2G, CAMK2D, CAMK2A, CAMK2B), TNNI3 and PLN.
UDP-N-acetyl-alpha-D-glucosamine inhibits SP1.
CAMK2G group activates RYR2.
SP1 indirectly activates ATP2A3/ATP2A1/ATP2A2.
PRKCB indirectly activates NFKB1/RELA.
NFKB1/RELA induces expression of MMP2/MMP9, COL1A1/COL1A2/COL3A1 and TGFB1/TGFB2/TGFB3.
NFKB1/RELA indirectly activates AGT, REN and CMA1.
[Protein]-N(epsilon)-(carboxymethyl)lysine/[Protein]-N(epsilon)-(carboxyethyl)lysine/[Protein]-pyrraline indirectly activates NFKB1/RELA.
[Protein]-N(epsilon)-(carboxymethyl)lysine/[Protein]-N(epsilon)-(carboxyethyl)lysine/[Protein]-pyrraline activates AGER.
AGER indirectly activates MAPK12 group (MAPK12, MAPK11, MAPK14, MAPK13), the complex of CYBB + 116470716 [CYBA] + NCF1 + NCF2 + RAC1/RAC2/116480287 [RAC1] + NCF4, NFKB1/RELA and MAPK8/MAPK10/MAPK9.
REN activates Angiotensin I.
Hydrogen peroxide/Superoxide indirectly activates NFKB1/RELA.
CMA1 activates Angiotensin II.
AGTR1 indirectly activates the complex of CYBB + 116470716 [CYBA] + NCF1 + NCF2 + RAC1/RAC2/116480287 [RAC1] + NCF4.
Fatty acid activates PPARA.
PPARA induces expression of CPT1B, PDK2/PDK3/PDK4 and CD36.
INSR activates IRS1 by phosphorylation.
IRS1 has lost its interaction with PIK3CB group (PIK3CB, PIK3CA, PIK3CD, PIK3R1, PIK3R3, PIK3R2).
PIK3CB group has lost its interaction with Phosphatidylinositol-3,4,5-trisphosphate.
Phosphatidylinositol-3,4,5-trisphosphate activates AKT3/AKT2/AKT1.
AKT3/AKT2/AKT1 indirectly activates MTOR.
AKT3/AKT2/AKT1 activates TBC1D4 by phosphorylation.
AKT3/AKT2/AKT1 has lost its interaction with GSK3B.
GSK3B inhibits GYS2/GYS1 by phosphorylation.
GYS2/GYS1 activates Starch.
PTEN/116484246 [PTEN] inhibits Phosphatidylinositol-3,4,5-trisphosphate by dephosphorylation.
N-Acylsphingosine activates PRKCA/PRKCD, PTPA, PPP1CA/PPP1CC/PPP1CB, CTSD and PRKCZ.
PRKCA/PRKCD inhibits IRS1 by phosphorylation.
PDK2/PDK3/PDK4 inhibits PDHA2/PDHA1/PDHB.
Hydrogen peroxide activates VDAC1 group (VDAC1, VDAC2, VDAC3, SLC25A31, SLC25A4, SLC25A6, SLC25A5, PPIF, 116811837 [VDAC1]).
Hydrogen peroxide/Superoxide indirectly activates PRKCA/PRKCB/PRKCG.
PRKCA/PRKCB/PRKCG indirectly inhibits NOS3.
NOS3 activates Nitric oxide.
UDP-N-acetyl-alpha-D-glucosamine inhibits NOS3.
PARP1 inhibits GAPDH group (GAPDH, 116462258 [GAPDH], 116479914 [GAPDH], 116810659 [GAPDH], 116811200 [GAPDH]).
TGFB1/TGFB2/TGFB3 activates TGFBR1/TGFBR2.
TGFBR1/TGFBR2 activates SMAD2/SMAD3.
SMAD2/SMAD3 induces expression of TGFB1/TGFB2/TGFB3, COL1A1/COL1A2/COL3A1 and MMP2/MMP9.
116458382 [ACE]/116458677 [ACE] activates Angiotensin II.
Angiotensin II activates AGTR1.
AGTR1 indirectly activates PLCB4 group (PLCB4, PLCB1, PLCB3, PLCB2).
D-Glucose indirectly activates PRKCB.
PRKCB indirectly activates TGFB1/TGFB2/TGFB3, COL1A1/COL1A2/COL3A1 and MMP2/MMP9.
Diacylglycerol activates PLCB4 group and PRKCB.
D-Glucose indirectly inhibits G6PD.
G6PD has lost its interaction with NADPH.
GSR has lost its interaction with Glutathione.

Genes:
G6PD (116811227): glucose-6-phosphate 1-dehydrogenase [K00036; EC 1.1.1.49, 1.1.1.363]
116462258: glyceraldehyde-3-phosphate dehydrogenase-like [K00134; EC 1.2.1.12]
GAPDH (116472585): glyceraldehyde-3-phosphate dehydrogenase [K00134; EC 1.2.1.12]
116479914: glyceraldehyde-3-phosphate dehydrogenase-like [K00134; EC 1.2.1.12]
116810659: glyceraldehyde-3-phosphate dehydrogenase-like [K00134; EC 1.2.1.12]
116811200: glyceraldehyde-3-phosphate dehydrogenase-like [K00134; EC 1.2.1.12]
PDHA2 (116457605): pyruvate dehydrogenase E1 component subunit alpha, testis-specific form, mitochondrial [K00161; EC 1.2.4.1]
PDHA1 (116812281): pyruvate dehydrogenase E1 component subunit alpha, somatic form, mitochondrial [K00161; EC 1.2.4.1]
PDHB (116469174): pyruvate dehydrogenase E1 component subunit beta, mitochondrial [K00162; EC 1.2.4.1]
SDHA (116456796): succinate dehydrogenase [ubiquinone] flavoprotein subunit, mitochondrial [K00234; EC 1.3.5.1]
116464049: LOW QUALITY PROTEIN: succinate dehydrogenase [ubiquinone] iron-sulfur subunit, mitochondrial [K00235; EC 1.3.5.1]
SDHB (116812984): succinate dehydrogenase [ubiquinone] iron-sulfur subunit, mitochondrial [K00235; EC 1.3.5.1]
SDHC (116473332): succinate dehydrogenase cytochrome b560 subunit, mitochondrial isoform X1 [K00236]
SDHD (116476941): succinate dehydrogenase [ubiquinone] cytochrome b small subunit, mitochondrial isoform X1 [K00237]
116814392: succinate dehydrogenase (ubiquinone) membrane anchor subunit [K00237]
GSR (116461759): glutathione reductase, mitochondrial isoform X1 [K00383; EC 1.8.1.7]
116478821: cytochrome b-c1 complex subunit Rieske, mitochondrial [K00411; EC 7.1.1.8]
116813689: ubiquinol-cytochrome c reductase cytochrome c1 subunit [K00413]
116473447: ubiquinol-cytochrome c reductase core subunit 1 [K00414]
116471120: ubiquinol-cytochrome c reductase core subunit 2 [K00415]
116473111: ubiquinol-cytochrome c reductase subunit 6 [K00416]
116480828: ubiquinol-cytochrome c reductase subunit 6 [K00416]
116457103: ubiquinol-cytochrome c reductase subunit 7 [K00417]
116471795: ubiquinol-cytochrome c reductase subunit 7 [K00417]
116813443: ubiquinol-cytochrome c reductase subunit 7 [K00417]
116470828: ubiquinol-cytochrome c reductase subunit 8 [K00418]
116480043: ubiquinol-cytochrome c reductase subunit 8 [K00418]
116459021: ubiquinol-cytochrome c reductase subunit 9 [K00419]
116811705: ubiquinol-cytochrome c reductase subunit 9 [K00419]
116478869: ubiquinol-cytochrome c reductase subunit 10 [K00420]
116484013: ubiquinol-cytochrome c reductase subunit 10 [K00420]
116484546: ubiquinol-cytochrome c reductase subunit 10 [K00420]
GYS2 (116472766): glycogen [starch] synthase, liver [K00693; EC 2.4.1.11]
GYS1 (116478223): glycogen [starch] synthase, muscle [K00693; EC 2.4.1.11]
GFPT2 (116471961): glutamine--fructose-6-phosphate aminotransferase [isomerizing] 2 isoform X1 [K00820; EC 2.6.1.16]
GFPT1 (116484168): glutamine--fructose-6-phosphate aminotransferase [isomerizing] 1 isoform X2 [K00820; EC 2.6.1.16]
PDK2 (116474655): pyruvate dehydrogenase kinase, isozyme 2 isoform X2 [K00898; EC 2.7.11.2]
PDK3 (116811583): pyruvate dehydrogenase kinase, isozyme 3 [K00898; EC 2.7.11.2]
PDK4 (116813920): pyruvate dehydrogenase kinase, isozyme 4 [K00898; EC 2.7.11.2]
PIK3CB (116462105): phosphatidylinositol 4,5-bisphosphate 3-kinase catalytic subunit beta isoform isoform X1 [K00922; EC 2.7.1.153]
PIK3CA (116481263): phosphatidylinositol 4,5-bisphosphate 3-kinase catalytic subunit alpha isoform isoform X1 [K00922; EC 2.7.1.153]
PIK3CD (116812889): phosphatidylinositol 4,5-bisphosphate 3-kinase catalytic subunit delta isoform isoform X1 [K00922; EC 2.7.1.153]
PTEN (116457897): phosphatidylinositol 3,4,5-trisphosphate 3-phosphatase and dual-specificity protein phosphatase PTEN isoform X2 [K01110; EC 3.1.3.16, 3.1.3.48, 3.1.3.67]
116484246: phosphatidylinositol 3,4,5-trisphosphate 3-phosphatase and dual-specificity protein phosphatase PTEN-like [K01110; EC 3.1.3.16, 3.1.3.48, 3.1.3.67]
116458382: LOW QUALITY PROTEIN: angiotensin-converting enzyme-like protein Ace3 [K01283; EC 3.4.15.1]
116458677: angiotensin-converting enzyme isoform X3 [K01283; EC 3.4.15.1]
CMA1 (116485063): chymase [K01329; EC 3.4.21.39]
CTSD (116469160): cathepsin D [K01379; EC 3.4.23.5]
REN (116457627): renin [K01380; EC 3.4.23.15]
MMP2 (116471259): 72 kDa type IV collagenase isoform X1 [K01398; EC 3.4.24.24]
MMP9 (116461334): matrix metalloproteinase-9 isoform X2 [K01403; EC 3.4.24.35]
116810171: F-type H+-transporting ATPase subunit a [K02126]
116810507: F-type H+-transporting ATPase subunit a [K02126]
ATP5PB (116469616): ATP synthase F(0) complex subunit B1, mitochondrial [K02127]
116809726: F-type H+-transporting ATPase subunit b [K02127]
116467551: F-type H+-transporting ATPase subunit c [K02128]
116468490: F-type H+-transporting ATPase subunit c [K02128]
ATP5MC1 (116474681): ATP synthase F(0) complex subunit C1, mitochondrial [K02128]
116479340: F-type H+-transporting ATPase subunit c [K02128]
ATP5MC2 (116480990): LOW QUALITY PROTEIN: ATP synthase F(0) complex subunit C2, mitochondrial [K02128]
ATP5MC3 (116810638): ATP synthase F(0) complex subunit C3, mitochondrial [K02128]
116811267: F-type H+-transporting ATPase subunit c [K02128]
ATP5PF (116482164): ATP synthase-coupling factor 6, mitochondrial isoform X1 [K02131]
ATP5F1A (116468579): ATP synthase subunit alpha, mitochondrial [K02132]
ATP5F1B (116480897): ATP synthase subunit beta, mitochondrial [K02133; EC 7.1.2.2]
ATP5F1D (116483820): ATP synthase subunit delta, mitochondrial [K02134]
116463284: F-type H+-transporting ATPase subunit epsilon [K02135]
116463374: F-type H+-transporting ATPase subunit epsilon [K02135]
116466389: F-type H+-transporting ATPase subunit epsilon [K02135]
ATP5F1C (116468460): ATP synthase subunit gamma, mitochondrial isoform X1 [K02136]
ATP5PO (116482310): ATP synthase subunit O, mitochondrial [K02137]
ATP5PD (116483666): ATP synthase subunit d, mitochondrial [K02138]
116461312: cytochrome c oxidase subunit 4 [K02263]
116470741: cytochrome c oxidase subunit 4 [K02263]
116467991: cytochrome c oxidase subunit 5a [K02264]
116481919: cytochrome c oxidase subunit 5a [K02264]
116456926: cytochrome c oxidase subunit 5b [K02265]
116466323: cytochrome c oxidase subunit 5b [K02265]
116482986: cytochrome c oxidase subunit 5b [K02265]
116471196: cytochrome c oxidase subunit 6a [K02266]
116477827: cytochrome c oxidase subunit 6a [K02266]
116478914: cytochrome c oxidase subunit 6b [K02267]
116479218: cytochrome c oxidase subunit 6b [K02267]
116813467: cytochrome c oxidase subunit 6c [K02268]
116468858: cytochrome c oxidase subunit 7a [K02270]
116478944: cytochrome c oxidase subunit 7a [K02270]
COX7A2L (116483639): cytochrome c oxidase subunit 7a [K02270]
116456710: cytochrome c oxidase subunit 7b [K02271]
116458524: cytochrome c oxidase subunit 7b [K02271]
116460740: cytochrome c oxidase subunit 7b [K02271]
116811106: cytochrome c oxidase subunit 7b [K02271]
116812505: cytochrome c oxidase subunit 7b [K02271]
116812582: cytochrome c oxidase subunit 7b [K02271]
116457035: cytochrome c oxidase subunit 7c [K02272]
116457630: cytochrome c oxidase subunit 7c [K02272]
116466514: cytochrome c oxidase subunit 7c [K02272]
116471025: cytochrome c oxidase subunit 7c [K02272]
116484067: cytochrome c oxidase subunit 7c [K02272]
116468931: cytochrome c oxidase subunit 8 [K02273]
116485090: cytochrome c oxidase subunit 8 [K02273]
NFKB1 (116483343): nuclear factor NF-kappa-B p105 subunit isoform X1 [K02580]
PIK3R1 (116462749): phosphatidylinositol 3-kinase regulatory subunit alpha isoform X1 [K02649]
PIK3R3 (116473104): phosphatidylinositol 3-kinase regulatory subunit gamma isoform X2 [K02649]
PIK3R2 (116478691): phosphatidylinositol 3-kinase regulatory subunit beta [K02649]
PRKCA (116483969): protein kinase C alpha type [K02677; EC 2.7.11.13]
GSK3B (116466895): glycogen synthase kinase-3 beta isoform X1 [K03083; EC 2.7.11.26]
NDUFS1 (116810400): NADH-ubiquinone oxidoreductase 75 kDa subunit, mitochondrial [K03934; EC 7.1.1.2]
NDUFS2 (116473340): NADH dehydrogenase [ubiquinone] iron-sulfur protein 2, mitochondrial isoform X1 [K03935; EC 7.1.1.2]
NDUFS3 (116476267): NADH dehydrogenase [ubiquinone] iron-sulfur protein 3, mitochondrial [K03936; EC 7.1.1.2]
NDUFS4 (116462285): NADH dehydrogenase [ubiquinone] iron-sulfur protein 4, mitochondrial isoform X1 [K03937]
NDUFS5 (116472984): NADH dehydrogenase [ubiquinone] iron-sulfur protein 5 [K03938]
116474589: NADH dehydrogenase (ubiquinone) Fe-S protein 5 [K03938]
116479923: NADH dehydrogenase (ubiquinone) Fe-S protein 5 [K03938]
NDUFS6 (116456788): NADH dehydrogenase [ubiquinone] iron-sulfur protein 6, mitochondrial [K03939]
116464274: NADH dehydrogenase (ubiquinone) Fe-S protein 6 [K03939]
116464279: NADH dehydrogenase (ubiquinone) Fe-S protein 6 [K03939]
NDUFS7 (116484171): NADH dehydrogenase [ubiquinone] iron-sulfur protein 7, mitochondrial isoform X2 [K03940; EC 7.1.1.2]
NDUFS8 (116469098): NADH dehydrogenase [ubiquinone] iron-sulfur protein 8, mitochondrial [K03941; EC 7.1.1.2]
NDUFV1 (116469089): NADH dehydrogenase [ubiquinone] flavoprotein 1, mitochondrial isoform X1 [K03942; EC 7.1.1.2]
NDUFV2 (116468740): NADH dehydrogenase [ubiquinone] flavoprotein 2, mitochondrial isoform X2 [K03943; EC 7.1.1.2]
NDUFV3 (116481681): NADH dehydrogenase [ubiquinone] flavoprotein 3, mitochondrial isoform X1 [K03944]
NDUFA1 (116811998): NADH dehydrogenase [ubiquinone] 1 alpha subcomplex subunit 1 [K03945]
NDUFA2 (116471600): NADH dehydrogenase [ubiquinone] 1 alpha subcomplex subunit 2 isoform X1 [K03946]
116812249: NADH dehydrogenase (ubiquinone) 1 alpha subcomplex subunit 2 [K03946]
116457665: NADH dehydrogenase (ubiquinone) 1 alpha subcomplex subunit 3 [K03947]
116471190: NADH dehydrogenase (ubiquinone) 1 alpha subcomplex subunit 3 [K03947]
NDUFA3 (116479184): NADH dehydrogenase [ubiquinone] 1 alpha subcomplex subunit 3 [K03947]
116468192: NADH dehydrogenase (ubiquinone) 1 alpha subcomplex subunit 4 [K03948]
116469688: NADH dehydrogenase (ubiquinone) 1 alpha subcomplex subunit 4 [K03948]
116469796: NADH dehydrogenase (ubiquinone) 1 alpha subcomplex subunit 4 [K03948]
116811178: NADH dehydrogenase (ubiquinone) 1 alpha subcomplex subunit 4 [K03948]
COXFA4 (116813617): cytochrome c oxidase subunit NDUFA4 [K03948]
116459108: NADH dehydrogenase (ubiquinone) 1 alpha subcomplex subunit 5 [K03949]
116466356: NADH dehydrogenase (ubiquinone) 1 alpha subcomplex subunit 5 [K03949]
116471218: NADH dehydrogenase (ubiquinone) 1 alpha subcomplex subunit 5 [K03949]
NDUFA5 (116814302): NADH dehydrogenase [ubiquinone] 1 alpha subcomplex subunit 5 isoform X1 [K03949]
NDUFA6 (116458807): NADH dehydrogenase [ubiquinone] 1 alpha subcomplex subunit 6 [K03950]
NDUFA7 (116478399): NADH dehydrogenase [ubiquinone] 1 alpha subcomplex subunit 7 [K03951]
NDUFA8 (116475617): NADH dehydrogenase [ubiquinone] 1 alpha subcomplex subunit 8 [K03952]
NDUFA9 (116472560): NADH dehydrogenase [ubiquinone] 1 alpha subcomplex subunit 9, mitochondrial isoform X1 [K03953]
NDUFA10 (116814514): NADH dehydrogenase [ubiquinone] 1 alpha subcomplex subunit 10, mitochondrial isoform X3 [K03954]
NDUFAB1 (116471141): acyl carrier protein, mitochondrial [K03955]
116464026: NADH dehydrogenase (ubiquinone) 1 alpha subcomplex subunit 11 [K03956]
116464030: NADH dehydrogenase (ubiquinone) 1 alpha subcomplex subunit 11 [K03956]
116476238: NADH dehydrogenase (ubiquinone) 1 beta subcomplex subunit 1 [K03957]
NDUFB1 (116484857): NADH dehydrogenase [ubiquinone] 1 beta subcomplex subunit 1 isoform X1 [K03957]
NDUFB2 (116814430): NADH dehydrogenase [ubiquinone] 1 beta subcomplex subunit 2, mitochondrial isoform X1 [K03958]
116456270: NADH dehydrogenase (ubiquinone) 1 beta subcomplex subunit 3 [K03959]
116475658: NADH dehydrogenase (ubiquinone) 1 beta subcomplex subunit 3 [K03959]
NDUFB4 (116466891): NADH dehydrogenase [ubiquinone] 1 beta subcomplex subunit 4 [K03960]
116483082: NADH dehydrogenase (ubiquinone) 1 beta subcomplex subunit 4 [K03960]
116811503: NADH dehydrogenase (ubiquinone) 1 beta subcomplex subunit 4 [K03960]
NDUFB5 (116481268): NADH dehydrogenase [ubiquinone] 1 beta subcomplex subunit 5, mitochondrial isoform X1 [K03961]
NDUFB6 (116458229): NADH dehydrogenase [ubiquinone] 1 beta subcomplex subunit 6 isoform X1 [K03962]
NDUFB7 (116478601): NADH dehydrogenase [ubiquinone] 1 beta subcomplex subunit 7 [K03963]
NDUFB8 (116485009): NADH dehydrogenase [ubiquinone] 1 beta subcomplex subunit 8, mitochondrial [K03964]
NDUFB9 (116813580): NADH dehydrogenase [ubiquinone] 1 beta subcomplex subunit 9 isoform X1 [K03965]
NDUFB10 (116462643): NADH dehydrogenase [ubiquinone] 1 beta subcomplex subunit 10 isoform X1 [K03966]
NDUFC1 (116464170): NADH dehydrogenase [ubiquinone] 1 subunit C1, mitochondrial [K03967]
NDUFC2 (116476737): NADH dehydrogenase [ubiquinone] 1 subunit C2 [K03968]
AGTR1 (116480239): type-1 angiotensin II receptor [K04166]
TGFBR2 (116473711): TGF-beta receptor type-2 isoform X1 [K04388; EC 2.7.11.30]
116480287: ras-related C3 botulinum toxin substrate 1-like [K04392]
RAC1 (116810870): ras-related C3 botulinum toxin substrate 1 [K04392]
MAPK8 (116460769): mitogen-activated protein kinase 8 isoform X1 [K04440; EC 2.7.11.24]
MAPK10 (116463128): mitogen-activated protein kinase 10 isoform X1 [K04440; EC 2.7.11.24]
MAPK9 (116471970): mitogen-activated protein kinase 9 isoform X1 [K04440; EC 2.7.11.24]
MAPK12 (116458518): mitogen-activated protein kinase 12 isoform X2 [K04441; EC 2.7.11.24]
MAPK11 (116458519): mitogen-activated protein kinase 11 isoform X1 [K04441; EC 2.7.11.24]
MAPK14 (116459642): mitogen-activated protein kinase 14 isoform X1 [K04441; EC 2.7.11.24]
MAPK13 (116459649): mitogen-activated protein kinase 13 [K04441; EC 2.7.11.24]
AKT3 (116457903): RAC-gamma serine/threonine-protein kinase isoform X1 [K04456; EC 2.7.11.1]
AKT2 (116480683): RAC-beta serine/threonine-protein kinase [K04456; EC 2.7.11.1]
AKT1 (116485139): RAC-alpha serine/threonine-protein kinase isoform X1 [K04456; EC 2.7.11.1]
SMAD2 (116468563): mothers against decapentaplegic homolog 2 isoform X1 [K04500]
CAMK2G (116459675): calcium/calmodulin-dependent protein kinase type II subunit gamma isoform X1 [K04515; EC 2.7.11.17]
CAMK2D (116463099): calcium/calmodulin-dependent protein kinase type II subunit delta isoform X2 [K04515; EC 2.7.11.17]
CAMK2A (116471714): calcium/calmodulin-dependent protein kinase type II subunit alpha isoform X1 [K04515; EC 2.7.11.17]
CAMK2B (116812488): calcium/calmodulin-dependent protein kinase type II subunit beta isoform X1 [K04515; EC 2.7.11.17]
INSR (116479486): insulin receptor [K04527; EC 2.7.10.1]
TGFBR1 (116475322): TGF-beta receptor type-1 isoform X1 [K04674; EC 2.7.11.30]
SP1 (116481003): transcription factor Sp1 isoform X1 [K04684]
RELA (116469011): transcription factor p65 isoform X1 [K04735]
RYR2 (116458053): ryanodine receptor 2 isoform X6 [K04962]
PLN (116471452): cardiac phospholamban isoform X4 [K05852]
ATP2A3 (116458509): sarcoplasmic/endoplasmic reticulum calcium ATPase 3 isoform X1 [K05853; EC 7.2.2.10]
ATP2A1 (116470186): sarcoplasmic/endoplasmic reticulum calcium ATPase 1 isoform X2 [K05853; EC 7.2.2.10]
ATP2A2 (116477947): sarcoplasmic/endoplasmic reticulum calcium ATPase 2 [K05853; EC 7.2.2.10]
PLCB4 (116461202): 1-phosphatidylinositol 4,5-bisphosphate phosphodiesterase beta-4 isoform X1 [K05858; EC 3.1.4.11]
PLCB1 (116461370): 1-phosphatidylinositol 4,5-bisphosphate phosphodiesterase beta-1 isoform X2 [K05858; EC 3.1.4.11]
PLCB3 (116468938): 1-phosphatidylinositol 4,5-bisphosphate phosphodiesterase beta-3 [K05858; EC 3.1.4.11]
PLCB2 (116481969): 1-phosphatidylinositol 4,5-bisphosphate phosphodiesterase beta-2 isoform X6 [K05858; EC 3.1.4.11]
VDAC1 (116471501): voltage-dependent anion-selective channel protein 1 [K05862]
116811837: voltage-dependent anion channel protein 1 [K05862]
SLC25A31 (116463829): ADP/ATP translocase 4 [K05863]
SLC25A4 (116466073): ADP/ATP translocase 1 [K05863]
SLC25A6 (116811486): ADP/ATP translocase 3 [K05863]
SLC25A5 (116811994): ADP/ATP translocase 2 [K05863]
PRKCD (116473376): protein kinase C delta type [K06068; EC 2.7.11.13]
COL1A1 (116474649): collagen alpha-1(I) chain [K06236]
COL1A2 (116814099): collagen alpha-2(I) chain [K06236]
CD36 (116814164): platelet glycoprotein 4 [K06259]
PPP1CA (116469079): serine/threonine-protein phosphatase PP1-alpha catalytic subunit [K06269; EC 3.1.3.16]
PPP1CC (116477930): serine/threonine-protein phosphatase PP1-gamma catalytic subunit [K06269; EC 3.1.3.16]
PPP1CB (116480512): serine/threonine-protein phosphatase PP1-beta catalytic subunit [K06269; EC 3.1.3.16]
SLC2A4 (116459323): solute carrier family 2, facilitated glucose transporter member 4 [K07191]
MTOR (116812918): serine/threonine-protein kinase mTOR isoform X1 [K07203; EC 2.7.11.1]
PPARA (116458344): peroxisome proliferator-activated receptor alpha [K07294]
116463710: solute carrier family 2, facilitated glucose transporter member 1 [K07299]
116463723: solute carrier family 2, facilitated glucose transporter member 1 [K07299]
RAC2 (116458566): ras-related C3 botulinum toxin substrate 2 [K07860]
116470716: cytochrome b-245 light chain [K08009]
NCF2 (116457296): neutrophil cytosol factor 2 isoform X1 [K08010]
NCF1 (116811495): neutrophil cytosol factor 1 [K08011]
NCF4 (116458459): neutrophil cytosol factor 4 isoform X1 [K08012]
CPT2 (116457918): carnitine O-palmitoyltransferase 2, mitochondrial [K08766; EC 2.3.1.21]
PPIF (116460298): peptidyl-prolyl cis-trans isomerase F, mitochondrial [K09565; EC 5.2.1.8]
AGT (116457859): angiotensinogen [K09821]
116476180: NADH dehydrogenase (ubiquinone) 1 beta subcomplex subunit 11 [K11351]
NDUFB11 (116811635): NADH dehydrogenase [ubiquinone] 1 beta subcomplex subunit 11, mitochondrial [K11351]
NDUFA12 (116479108): NADH dehydrogenase [ubiquinone] 1 alpha subcomplex subunit 12 isoform X1 [K11352]
NDUFA13 (116478746): NADH dehydrogenase [ubiquinone] 1 alpha subcomplex subunit 13 isoform X1 [K11353]
TNNI3 (116479209): troponin I, cardiac muscle isoform X2 [K12044]
NOS3 (116814534): nitric oxide synthase 3 isoform X1 [K13242; EC 1.14.13.39]
TGFB1 (116480647): transforming growth factor beta-1 proprotein [K13375]
TGFB2 (116457529): transforming growth factor beta-2 proprotein isoform X1 [K13376]
TGFB3 (116456166): transforming growth factor beta-3 proprotein [K13377]
VDAC2 (116459956): voltage-dependent anion-selective channel protein 2 [K15040]
VDAC3 (116461833): voltage-dependent anion-selective channel protein 3 isoform X1 [K15041]
IRS1 (116810145): insulin receptor substrate 1 [K16172]
PTPA (116475747): serine/threonine-protein phosphatase 2A activator isoform X1 [K17605]
TBC1D4 (116467348): TBC1 domain family member 4 isoform X1 [K17902]
PRKCZ (116812799): protein kinase C zeta type isoform X1 [K18952; EC 2.7.11.13]
CPT1B (116458992): carnitine O-palmitoyltransferase 1, muscle isoform [K19523; EC 2.3.1.21]
PRKCB (116471147): protein kinase C beta type isoform X1 [K19662; EC 2.7.11.13]
PRKCG (116479165): protein kinase C gamma type [K19663; EC 2.7.11.13]
COL3A1 (116810557): collagen alpha-1(III) chain [K19720]
AGER (116460305): advanced glycosylation end product-specific receptor isoform X1 [K19722]
CYBB (116811598): cytochrome b-245 heavy chain isoform X1 [K21421; EC 1.-.-.-]
MPC1 (116473745): mitochondrial pyruvate carrier 1 isoform X1 [K22138]
MPC1L (116811263): mitochondrial pyruvate carrier 1-like protein [K22138]
MPC2 (116473277): mitochondrial pyruvate carrier 2 [K22139]
SMAD3 (116482351): mothers against decapentaplegic homolog 3 isoform X2 [K23605]
PARP1 (116458110): poly [ADP-ribose] polymerase 1 isoform X1 [K24070; EC 2.4.2.30]
